MapMan bin: Protein translocation > peroxisome > importomer translocation system > receptor polyubiquitination system > component Pex10
Species: Carica papaya
Database: MapMan bin assignment (PLAZA 5.0)
Identifier: 23.4.1.4.2
Parent bin: Protein translocation > peroxisome > importomer translocation system > receptor polyubiquitination system

Genes assigned to this bin (1):
- Cpa.g.sc126.34
